# Glutathione metabolism - Nitrososphaera viennensis
KEGG pathway nvn00480
Organism: Nitrososphaera viennensis (Prokaryotes > Archaea > Nitrososphaerota > Nitrososphaera)
Projected from a reference pathway through KEGG orthologs, so not all of it need apply to this organism.
Class: Metabolism > Metabolism of other amino acids

Reactions:
* Cys-Gly => Glycine + L-Cysteine. Cys-Gly + H2O <=> L-Cysteine + Glycine (R00899, EC 3.4.11.1, 3.4.11.2). Catalysed by leucyl aminopeptidase: pepA (NVIE_017650); aminopeptidase N: NVIE_018390.
* R-S-Cysteinylglycine => S-Substituted L-cysteine + Glycine. R-S-Cysteinylglycine + H2O <=> S-Substituted L-cysteine + Glycine (R04951, EC 3.4.11.1, 3.4.11.2). Catalysed by leucyl aminopeptidase: pepA; aminopeptidase N: NVIE_018390.
